# Glycerophospholipid metabolism - Candidatus Nitrosomarinus catalinensis
KEGG pathway nct00564
Organism: Candidatus Nitrosomarinus catalinensis (Prokaryotes > Archaea > Nitrososphaerota > Nitrosomarinus)
Projected from a reference pathway through KEGG orthologs, so not all of it need apply to this organism.
Class: Metabolism > Lipid metabolism

## Reactions
Glycerone phosphate => sn-Glycerol 1-phosphate. sn-Glycerol 1-phosphate + NAD+ <=> Glycerone phosphate + NADH + H+ (R05679, EC 1.1.1.261). Catalysed by glycerol-1-phosphate dehydrogenase [NAD(P)+]: egsA_2 (NMSP_1647).
sn-Glycerol 1-phosphate => 3-(O-Geranylgeranyl)-sn-glycerol 1-phosphate. Geranylgeranyl diphosphate + sn-Glycerol 1-phosphate <=> Diphosphate + 3-(O-Geranylgeranyl)-sn-glycerol 1-phosphate (R04158, EC 2.5.1.41). Catalysed by phosphoglycerol geranylgeranyltransferase: NMSP_1711.
2,3-Bis-(O-geranylgeranyl)-sn-glycerol 1-phosphate => 2,3-Bis-(O-phytanyl)-sn-glycerol 1-phosphate. 2,3-Bis-(O-phytanyl)-sn-glycerol 1-phosphate + 8 NAD+ <=> 2,3-Bis-(O-geranylgeranyl)-sn-glycerol 1-phosphate + 8 NADH + 8 H+ (R10325, EC 1.3.1.101). Catalysed by digeranylgeranylglycerophospholipid reductase: NMSP_0453, NMSP_1055.
2,3-Bis-(O-geranylgeranyl)-sn-glycerol 1-phosphate => 2,3-Bis-(O-phytanyl)-sn-glycerol 1-phosphate. 2,3-Bis-(O-phytanyl)-sn-glycerol 1-phosphate + 8 NADP+ <=> 2,3-Bis-(O-geranylgeranyl)-sn-glycerol 1-phosphate + 8 NADPH + 8 H+ (R10326, EC 1.3.1.101). Catalysed by digeranylgeranylglycerophospholipid reductase: NMSP_0453, NMSP_1055.
2,3-Bis-(O-geranylgeranyl)-sn-glycerol 1-phosphate => 2,3-Bis-(O-phytanyl)-sn-glycerol 1-phosphate. 2,3-Bis-(O-phytanyl)-sn-glycerol 1-phosphate + Acceptor <=> 2,3-Bis-(O-geranylgeranyl)-sn-glycerol 1-phosphate + Reduced acceptor (R10331, EC 1.3.7.11). Catalysed by digeranylgeranylglycerophospholipid reductase: NMSP_0453, NMSP_1055.
Glycerone phosphate => sn-Glycerol 1-phosphate. sn-Glycerol 1-phosphate + NADP+ <=> Glycerone phosphate + NADPH + H+ (R05680, EC 1.1.1.261). Catalysed by glycerol-1-phosphate dehydrogenase [NAD(P)+]: egsA_2.
